A KEGG organism pathway
Organism: Corynebacterium argentoratense (Prokaryotes > Bacteria > Actinomycetota > Corynebacterium)
Derived from the reference map by orthology, which does not show that the pathway is active here.

Reactions:
L-Tyrosine <=> 3-(4-Hydroxyphenyl)pyruvate. L-Tyrosine + 2-Oxoglutarate <=> 3-(4-Hydroxyphenyl)pyruvate + L-Glutamate (R00734, EC 2.6.1.9). Catalysed by histidinol-phosphate aminotransferase: CARG_00400, CARG_06265, CARG_06970.
Prephenate => 3-(4-Hydroxyphenyl)pyruvate. Prephenate + NAD+ <=> 3-(4-Hydroxyphenyl)pyruvate + CO2 + NADH + H+ (R01728, EC 1.3.1.12). Catalysed by prephenate dehydrogenase: CARG_00395.

Name of this pathway: Novobiocin biosynthesis - Corynebacterium argentoratense
KEGG pathway caz00401
Class: Metabolism > Biosynthesis of other secondary metabolites
